One subsystem of EMBL GEMs Alcanivorax jadensis T9, a genome-scale metabolic model of Alcanivorax jadensis T9: 5 reactions and 2 genes.
The model file names no subsystems; reactions are grouped by the subsystem or pathway that their identifiers have in BiGG, VMH, KEGG or MetaCyc, so a group may be only a fragment of its pathway.

1. 3-hydroxyacyl-CoA dehydratase (3-hydroxyisobutyryl-CoA) (mitochondria), EC 4.2.1.17
   H2O + 2-Methylprop-2-enoyl-CoA => (S)-3-Hydroxyisobutyryl-CoA  (cytosol)

2. 2 Methylprop 2 enoyl CoA  2 Methylbut 2 enoyl CoA, EC 4.2.1.17
   H2O + Trans-2-Methylbut-2-enoyl-CoA <=> (S)-3-Hydroxy-2-methylbutyryl-CoA  (cytosol)
   Genes: WP_084573467.1

3. 3 hydroxyacyl CoA dehydrogenase  2 Methylacetoacetyl CoA, EC 1.1.1.35
   NAD+ + (S)-3-Hydroxy-2-methylbutyryl-CoA <=> H+ + NADH + 2-Methyl-3-acetoacetyl-CoA  (cytosol)

4. 2-Methylacetyl-CoA thiolase, EC 2.3.1.9
   CoA + 2-Methyl-3-acetoacetyl-CoA => Acetyl-CoA + Propanoyl-CoA  (cytosol)
   Genes: T9A_RS06530 [WP_035246147_1]

5. 2-oxoisovalerate dehydrogenase (acylating; 3-methyl-2-oxopentanoate), EC 1.2.1.25
   (S)-3-Methyl-2-oxopentanoate + CoA + NAD+ => CO2 + NADH + 2-Methylbutanoyl-CoA  (cytosol)

Genes: WP_084573467.1, T9A_RS06530

Subsystem: Valine, leucine and isoleucine degradation